Organism: Burkholderia reimsis. Proteins placed by automatic annotation (unreviewed entries).

Sub-pathway: (R)-lactate from methylglyoxal
Step 1 of 2: lactoylglutathione lyase (EC 4.4.1.5). Genes: gloA (DPV79_40995, A0A365QG60)
  (R)-S-lactoylglutathione = methylglyoxal + glutathione [RHEA:19069]
Step 2 of 2: hydroxyacylglutathione hydrolase (EC 3.1.2.6). Genes: gloB (DPV79_06180, A0A365R0R8)
  an S-(2-hydroxyacyl)glutathione + H2O = a 2-hydroxy carboxylate + glutathione + H(+) [RHEA:21864]

Pathway: methylglyoxal degradation (secondary metabolite metabolism) in Burkholderia reimsis.
